NAD(+) biosynthesis in Microbacterium lushaniae

Class: Cofactor biosynthesis. Proteins placed by automatic annotation (unreviewed entries).

Sub-pathway: nicotinate D-ribonucleotide from nicotinate
Step 1 of 1: nicotinate phosphoribosyltransferase (EC 6.3.4.21). Genes: F6J85_10725 (A0A5J6L4Y2)
  5-phospho-alpha-D-ribose 1-diphosphate + nicotinate + ATP + H2O = nicotinate beta-D-ribonucleotide + ADP + phosphate + diphosphate [RHEA:36163]

Sub-pathway: deamido-NAD(+) from nicotinate D-ribonucleotide
Step 1 of 1: nicotinate-nucleotide adenylyltransferase (EC 2.7.7.18). Genes: nadD (F6J85_09430, A0A5J6L4N1)
  nicotinate beta-D-ribonucleotide + ATP + H(+) = deamido-NAD(+) + diphosphate [RHEA:22860]

Sub-pathway: NAD(+) from deamido-NAD(+) (L-Gln route)
Step 1 of 1: NAD(+) synthase (glutamine-hydrolyzing) (EC 6.3.5.1). Genes: nadE (F6J85_14400, A0A5J6L667)
  deamido-NAD(+) + L-glutamine + ATP + H2O = L-glutamate + AMP + diphosphate + NAD(+) + H(+) [RHEA:24384]
